Organism: Glycine max
Source: MapMan bin assignment (MapMan store resource 533)

Genes assigned to this bin (3):
- LOC100783650 (26S proteasome regulatory subunit 6B homolog)
- LOC100820353 (26S proteasome regulatory subunit 6B homolog)
- LOC100819819 (26S proteasome regulatory subunit 6B homolog)

MapMan bin: Protein homeostasis > ubiquitin-proteasome system > 26S proteasome > 19S regulatory particle > base subcomplex > regulatory component RPT3
Identifier: 19.2.5.2.1.3
Parent bin: Protein homeostasis > ubiquitin-proteasome system > 26S proteasome > 19S regulatory particle > base subcomplex
